Organism: Rahnella sikkimica. Proteins placed by automatic annotation (unreviewed entries).

Sub-pathway: (S)-dihydroorotate from bicarbonate
Step 1 of 3: carbamoyl-phosphate synthase (glutamine-hydrolyzing) (EC 6.3.5.5); glutaminase (EC 3.5.1.2). Genes: carA (BV494_13650, A0A2L1USJ2)
  hydrogencarbonate + L-glutamine + 2 ATP + H2O = carbamoyl phosphate + L-glutamate + 2 ADP + phosphate + 2 H(+) [RHEA:18633]
  L-glutamine + H2O = L-glutamate + NH4(+) [RHEA:15889]
Step 1 of 3: carbamoyl-phosphate synthase (glutamine-hydrolyzing) (EC 6.3.5.5); carbamoyl-phosphate synthase (ammonia) (EC 6.3.4.16). Genes: carB (BV494_13645, A0A2L1USJ9)
  hydrogencarbonate + L-glutamine + 2 ATP + H2O = carbamoyl phosphate + L-glutamate + 2 ADP + phosphate + 2 H(+) [RHEA:18633]
  hydrogencarbonate + NH4(+) + 2 ATP = carbamoyl phosphate + 2 ADP + phosphate + 2 H(+) [RHEA:18029]
Step 2 of 3: aspartate carbamoyltransferase (EC 2.1.3.2). Genes: pyrB (BV494_19355, A0A2L1UVG3)
  carbamoyl phosphate + L-aspartate = N-carbamoyl-L-aspartate + phosphate + H(+) [RHEA:20013]
Step 3 of 3: dihydroorotase (EC 3.5.2.3). Genes: pyrC (BV494_09770, A0A2L1UQI9)
  (S)-dihydroorotate + H2O = N-carbamoyl-L-aspartate + H(+) [RHEA:24296]

Sub-pathway: orotate from (S)-dihydroorotate (quinone route)
Step 1 of 1: dihydroorotate dehydrogenase (quinone) (EC 1.3.5.2). Genes: pyrD (BV494_02815, A0A2L1ULX1)
  (S)-dihydroorotate + a quinone = orotate + a quinol [RHEA:30187]

Sub-pathway: UMP from orotate
Step 1 of 2: orotate phosphoribosyltransferase (EC 2.4.2.10). Genes: pyrE (BV494_17185, A0A2L1UUC3)
  orotidine 5'-phosphate + diphosphate = orotate + 5-phospho-alpha-D-ribose 1-diphosphate [RHEA:10380]
Step 2 of 2: orotidine-5'-phosphate decarboxylase (EC 4.1.1.23). Genes: pyrF (BV494_03850, A0A2L1UMH2)
  orotidine 5'-phosphate + H(+) = UMP + CO2 [RHEA:11596]

Pathway: UMP biosynthesis via de novo pathway (pyrimidine metabolism) in Rahnella sikkimica.
